IMP biosynthesis via de novo pathway in Sphingomonas parapaucimobilis NBRC 15100

Class: Purine metabolism. Proteins placed by automatic annotation (unreviewed entries).

Sub-pathway: IMP from 5-formamido-1-(5-phospho-D-ribosyl)imidazole-4-carboxamide
Step 1 of 1: IMP cyclohydrolase (EC 3.5.4.10); phosphoribosylaminoimidazolecarboxamide formyltransferase (EC 2.1.2.3). Genes: purH (SP5_040_00440, A0A0A1W733)
  IMP + H2O = 5-formamido-1-(5-phospho-D-ribosyl)imidazole-4-carboxamide [RHEA:18445]
  (6R)-10-formyltetrahydrofolate + 5-amino-1-(5-phospho-beta-D-ribosyl)imidazole-4-carboxamide = 5-formamido-1-(5-phospho-D-ribosyl)imidazole-4-carboxamide + (6S)-5,6,7,8-tetrahydrofolate [RHEA:22192]

Sub-pathway: N(1)-(5-phospho-D-ribosyl)glycinamide from 5-phospho-alpha-D-ribose 1-diphosphate
Step 1 of 2: amidophosphoribosyltransferase (EC 2.4.2.14). Genes: purF (SP5_060_00460, A0A0A1W8B0)
  5-phospho-beta-D-ribosylamine + L-glutamate + diphosphate = 5-phospho-alpha-D-ribose 1-diphosphate + L-glutamine + H2O [RHEA:14905]
Step 2 of 2: phosphoribosylamine--glycine ligase (EC 6.3.4.13). Genes: purD (SP5_045_00140, A0A0A1W6M1)
  5-phospho-beta-D-ribosylamine + glycine + ATP = N(1)-(5-phospho-beta-D-ribosyl)glycinamide + ADP + phosphate + H(+) [RHEA:17453]

Sub-pathway: N(2)-formyl-N(1)-(5-phospho-D-ribosyl)glycinamide from N(1)-(5-phospho-D-ribosyl)glycinamide (10-formyl THF route)
Step 1 of 1: phosphoribosylglycinamide formyltransferase 1 (EC 2.1.2.2). Genes: purN (SP5_001_00400, A0A0A1W2D6)
  N(1)-(5-phospho-beta-D-ribosyl)glycinamide + (6R)-10-formyltetrahydrofolate = N(2)-formyl-N(1)-(5-phospho-beta-D-ribosyl)glycinamide + (6S)-5,6,7,8-tetrahydrofolate + H(+) [RHEA:15053]

Sub-pathway: 5-amino-1-(5-phospho-D-ribosyl)imidazole from N(2)-formyl-N(1)-(5-phospho-D-ribosyl)glycinamide
Step 1 of 2: phosphoribosylformylglycinamidine synthase (EC 6.3.5.3). Genes: purS (SP5_036_00180, A0A0A1W6S1), purL (SP5_069_00690, A0A0A1W8S2)
  N(2)-formyl-N(1)-(5-phospho-beta-D-ribosyl)glycinamide + L-glutamine + ATP + H2O = 2-formamido-N(1)-(5-O-phospho-beta-D-ribosyl)acetamidine + L-glutamate + ADP + phosphate + H(+) [RHEA:17129]
Step 1 of 2: phosphoribosylformylglycinamidine synthase (EC 6.3.5.3); glutaminase (EC 3.5.1.2). Genes: purQ (SP5_036_00190, A0A0A1W6N6)
  N(2)-formyl-N(1)-(5-phospho-beta-D-ribosyl)glycinamide + L-glutamine + ATP + H2O = 2-formamido-N(1)-(5-O-phospho-beta-D-ribosyl)acetamidine + L-glutamate + ADP + phosphate + H(+) [RHEA:17129]
  L-glutamine + H2O = L-glutamate + NH4(+) [RHEA:15889]
Step 2 of 2: phosphoribosylformylglycinamidine cyclo-ligase (EC 6.3.3.1). Genes: purM (SP5_001_00390, A0A0A1W2M5)
  2-formamido-N(1)-(5-O-phospho-beta-D-ribosyl)acetamidine + ATP = 5-amino-1-(5-phospho-beta-D-ribosyl)imidazole + ADP + phosphate + H(+) [RHEA:23032]

Sub-pathway: 5-amino-1-(5-phospho-D-ribosyl)imidazole-4-carboxylate from 5-amino-1-(5-phospho-D-ribosyl)imidazole (N5-CAIR route)
Step 1 of 2: 5-(carboxyamino)imidazole ribonucleotide synthase (EC 6.3.4.18). Genes: purK (SP5_044_00110, A0A0A1W7F5)
  5-amino-1-(5-phospho-beta-D-ribosyl)imidazole + hydrogencarbonate + ATP = 5-carboxyamino-1-(5-phospho-D-ribosyl)imidazole + ADP + phosphate + 2 H(+) [RHEA:19317]
Step 2 of 2: 5-(carboxyamino)imidazole ribonucleotide mutase (EC 5.4.99.18). Genes: purE (SP5_044_00100, A0A0A1W6K6)
  5-carboxyamino-1-(5-phospho-D-ribosyl)imidazole + H(+) = 5-amino-1-(5-phospho-D-ribosyl)imidazole-4-carboxylate [RHEA:13193]

Sub-pathway: 5-amino-1-(5-phospho-D-ribosyl)imidazole-4-carboxamide from 5-amino-1-(5-phospho-D-ribosyl)imidazole-4-carboxylate
Step 1 of 2: phosphoribosylaminoimidazolesuccinocarboxamide synthase (EC 6.3.2.6). Genes: purC (SP5_036_00170, A0A0A1W5X3)
  5-amino-1-(5-phospho-D-ribosyl)imidazole-4-carboxylate + L-aspartate + ATP = (2S)-2-[5-amino-1-(5-phospho-beta-D-ribosyl)imidazole-4-carboxamido]succinate + ADP + phosphate + 2 H(+) [RHEA:22628]
Step 2 of 2: adenylosuccinate lyase (EC 4.3.2.2). Genes: purB (SP5_024_00080, A0A0A1W5J1)
  N(6)-(1,2-dicarboxyethyl)-AMP = fumarate + AMP [RHEA:16853]
  (2S)-2-[5-amino-1-(5-phospho-beta-D-ribosyl)imidazole-4-carboxamido]succinate = 5-amino-1-(5-phospho-beta-D-ribosyl)imidazole-4-carboxamide + fumarate [RHEA:23920]

Sub-pathway: formate from 10-formyl-5,6,7,8-tetrahydrofolate
Step 1 of 1: formyltetrahydrofolate deformylase (EC 3.5.1.10). Genes: purU (SP5_074_00060, A0A0A1WB54)
  (6R)-10-formyltetrahydrofolate + H2O = (6S)-5,6,7,8-tetrahydrofolate + formate + H(+) [RHEA:19833]
